A KEGG organism pathway
Organism: Streptomyces auratus (Prokaryotes > Bacteria > Actinomycetota > Streptomyces)
Projected from a reference pathway through KEGG orthologs, so not all of it need apply to this organism.

Genes:
- mfd (SU9_013390): transcription-repair coupling factor [K03723; EC 5.6.2.4]
- uvrA (SU9_007660): excinuclease ABC subunit UvrA [K03701]
- SU9_029740: excinuclease ABC subunit UvrA [K03701]
- uvrB (SU9_007700): excinuclease ABC subunit UvrB [K03702]
- uvrC (SU9_007625): excinuclease ABC subunit UvrC [K03703]
- pcrA (SU9_020720): DNA helicase PcrA [K03657; EC 5.6.2.4]
- SU9_021975: ATP-dependent helicase [K03657; EC 5.6.2.4]
- SU9_023215: UvrD-helicase domain-containing protein [K03657; EC 5.6.2.4]
- SU9_023235: ATP-dependent DNA helicase UvrD2 [K03657; EC 5.6.2.4]
- polA (SU9_007835): DNA polymerase I [K02335; EC 2.7.7.7]
- ligA (SU9_024675): NAD-dependent DNA ligase LigA [K01972; EC 6.5.1.2]
- SU9_020230: DEAD/DEAH box helicase [K10843; EC 5.6.2.4]

This pathway is Nucleotide excision repair - Streptomyces auratus.
KEGG pathway sauh03420
Class: Genetic Information Processing > Replication and repair
